A KEGG organism pathway
Organism: Pragia fontium (Prokaryotes > Bacteria > Enterobacteria > Pragia)
Genes are placed on KEGG's reference pathway by orthology. The organism may not use every step.

## Reaction sequence 1
(1) 3,4-Dihydroxyphenylacetate <=> 2-Hydroxy-5-carboxymethylmuconate semialdehyde. 3,4-Dihydroxyphenylacetate + Oxygen <=> 2-Hydroxy-5-carboxymethylmuconate semialdehyde (R03303, EC 1.13.11.15). Catalysed by 3,4-dihydroxyphenylacetate 2,3-dioxygenase: QQ39_14470.
(2) 2-Hydroxy-5-carboxymethylmuconate semialdehyde <=> 5-Carboxymethyl-2-hydroxymuconate. 2-Hydroxy-5-carboxymethylmuconate semialdehyde + NAD+ + H2O <=> 5-Carboxymethyl-2-hydroxymuconate + NADH + H+ (R04418, EC 1.2.1.60). Catalysed by 5-carboxymethyl-2-hydroxymuconic-semialdehyde dehydrogenase: QQ39_14465.
(3) 5-Carboxymethyl-2-hydroxymuconate <=> 5-Carboxy-2-oxohept-3-enedioate (R04379, EC 5.3.3.10). Catalysed by 5-carboxymethyl-2-hydroxymuconate isomerase: QQ39_02830, QQ39_14475.
(4) 5-Carboxy-2-oxohept-3-enedioate => 2-Hydroxyhepta-2,4-dienedioate. 5-Carboxy-2-oxohept-3-enedioate <=> 2-Hydroxyhepta-2,4-dienedioate + CO2 (R04380, EC 4.1.1.68). Catalysed by 5-oxopent-3-ene-1,2,5-tricarboxylate decarboxylase / 2-hydroxyhepta-2,4-diene-1,7-dioate isomerase: QQ39_14455, QQ39_14460.
(5) 2-Hydroxyhepta-2,4-dienedioate <=> 2-Oxohept-3-enedioate. 2-Oxohept-3-enedioate <=> 2-Hydroxyhepta-2,4-dienedioate (R04134, EC 5.3.3.-). Catalysed by 5-oxopent-3-ene-1,2,5-tricarboxylate decarboxylase / 2-hydroxyhepta-2,4-diene-1,7-dioate isomerase: QQ39_14455, QQ39_14460.

## Further reactions
- L-Tyrosine <=> 3-(4-Hydroxyphenyl)pyruvate. L-Tyrosine + 2-Oxoglutarate <=> 3-(4-Hydroxyphenyl)pyruvate + L-Glutamate (R00734, EC 2.6.1.1, 2.6.1.57, 2.6.1.9). Catalysed by aspartate aminotransferase: QQ39_11335; histidinol-phosphate aminotransferase: QQ39_12840, QQ39_10840; aromatic-amino-acid transaminase: QQ39_10650.
- Tyramine => 4-Hydroxyphenylacetaldehyde. Tyramine + H2O + Oxygen <=> 4-Hydroxyphenylacetaldehyde + Ammonia + Hydrogen peroxide (R02382, EC 1.4.3.4). Catalysed by monoamine oxidase: QQ39_15160.
- 4-Hydroxyphenylacetate => 3,4-Dihydroxyphenylacetate. 4-Hydroxyphenylacetate + Oxygen + NADH + H+ <=> 3,4-Dihydroxyphenylacetate + NAD+ + H2O (R02698, EC 1.14.14.9). Catalysed by 4-hydroxyphenylacetate 3-hydroxylase, reductase component: QQ39_14510; 4-hydroxyphenylacetate 3-monooxygenase: QQ39_14505.
- 2-Hydroxyhepta-2,4-dienedioate => 2,4-Dihydroxyhept-2-enedioate. 2-Hydroxyhepta-2,4-dienedioate + H2O <=> 2,4-Dihydroxyhept-2-enedioate (R06897, EC 4.2.1.-). Catalysed by 2-oxo-hept-3-ene-1,7-dioate hydratase: QQ39_14485.
- 2,4-Dihydroxyhept-2-enedioate => Succinate semialdehyde. Succinate semialdehyde + Pyruvate <=> 2,4-Dihydroxyhept-2-enedioate (R01647, EC 4.1.2.52). Catalysed by 4-hydroxy-2-oxoheptanedioate aldolase: QQ39_14490.
- Succinate semialdehyde => Succinate. Succinate semialdehyde + NAD+ + H2O <=> Succinate + NADH + H+ (R00713, EC 1.2.1.16). Catalysed by succinate-semialdehyde dehydrogenase / glutarate-semialdehyde dehydrogenase: QQ39_07610, gabD (QQ39_00545), gabD (QQ39_14480).
- Succinate semialdehyde => Succinate. Succinate semialdehyde + NADP+ + H2O <=> Succinate + NADPH + H+ (R00714, EC 1.2.1.16, 1.2.1.79). Catalysed by succinate-semialdehyde dehydrogenase / glutarate-semialdehyde dehydrogenase: QQ39_07610, gabD.
- 2-Oxohept-3-enedioate => 2,4-Dihydroxyhept-2-enedioate. 2-Oxohept-3-enedioate + H2O <=> 2,4-Dihydroxyhept-2-enedioate (R04132, EC 4.2.1.-). Catalysed by 2-oxo-hept-3-ene-1,7-dioate hydratase: QQ39_14485.
- Dopamine => 3,4-Dihydroxyphenylacetaldehyde. Dopamine + H2O + Oxygen <=> 3,4-Dihydroxyphenylacetaldehyde + Ammonia + Hydrogen peroxide (R04300, EC 1.4.3.4). Catalysed by monoamine oxidase: QQ39_15160.
- 3-Methoxytyramine => 3-Methoxy-4-hydroxyphenylacetaldehyde. 3-Methoxytyramine + H2O + Oxygen <=> 3-Methoxy-4-hydroxyphenylacetaldehyde + Hydrogen peroxide + Ammonia (R04890, EC 1.4.3.4). Catalysed by monoamine oxidase: QQ39_15160.
- L-Noradrenaline => 3,4-Dihydroxymandelaldehyde. L-Noradrenaline + H2O + Oxygen <=> 3,4-Dihydroxymandelaldehyde + Ammonia + Hydrogen peroxide (R02532, EC 1.4.3.4). Catalysed by monoamine oxidase: QQ39_15160.
- L-Normetanephrine => 3-Methoxy-4-hydroxyphenylglycolaldehyde. L-Normetanephrine + H2O + Oxygen <=> 3-Methoxy-4-hydroxyphenylglycolaldehyde + Ammonia + Hydrogen peroxide (R04893, EC 1.4.3.4). Catalysed by monoamine oxidase: QQ39_15160.
- L-Adrenaline => 3,4-Dihydroxymandelaldehyde. L-Adrenaline + H2O + Oxygen <=> 3,4-Dihydroxymandelaldehyde + Methylamine + Hydrogen peroxide (R02919, EC 1.4.3.4). Catalysed by monoamine oxidase: QQ39_15160.
- L-Metanephrine => 3-Methoxy-4-hydroxyphenylglycolaldehyde. L-Metanephrine + H2O + Oxygen <=> 3-Methoxy-4-hydroxyphenylglycolaldehyde + Hydrogen peroxide + Methylamine (R04894, EC 1.4.3.4). Catalysed by monoamine oxidase: QQ39_15160.
- 3,4-Dihydroxyphenylethyleneglycol <=> 3,4-Dihydroxymandelaldehyde. 3,4-Dihydroxyphenylethyleneglycol + NAD+ <=> 3,4-Dihydroxymandelaldehyde + NADH + H+ (R04880, EC 1.1.1.1). Catalysed by S-(hydroxymethyl)glutathione dehydrogenase / alcohol dehydrogenase: QQ39_09785; acetaldehyde dehydrogenase / alcohol dehydrogenase: QQ39_11160; alcohol dehydrogenase: QQ39_00695.

This pathway is Tyrosine metabolism - Pragia fontium.
KEGG pathway pfq00350
Class: Metabolism > Amino acid metabolism

## Modules complete in this genome
- Homoprotocatechuate degradation, homoprotocatechuate => 2-oxohept-3-enedioate (M00533)
